One subsystem of Rhodotorula_diobovata_UCD-FST_08-225_GCA_006352295.1-O--247.306813908528 (zoey-rw/soil_microbe_GEMs), a genome-scale metabolic model of Rhodotorula diobovata: 3 reactions and 2 genes.
The model file names no subsystems; reactions are grouped by the subsystem or pathway that their identifiers have in BiGG, VMH, KEGG or MetaCyc, so a group may be only a fragment of its pathway.

1. Phenylethylalcohol:NAD+ oxidoreductase (1.1.1.90)
   H+ + NADH(2-) + phenylacetaldehyde <=> 2-phenylethanol + NAD(1-)  (cytosol)

2. L-Phenylalanine:2-oxoglutarate aminotransferase (2.6.1.1|2.6.1.5|2.6.1.9|2.6.1.57)
   L-glutamate + keto-phenylpyruvate <=> 2-oxoglutarate + L-phenylalanine zwitterion  (cytosol)
   Genes: TNY18793.1 or TNY22959.1

3. L-phenylalanine:pyruvate aminotransferase (2.6.1.58)
   L-phenylalanine zwitterion + pyruvate <=> L-alanine zwitterion + keto-phenylpyruvate  (cytosol)

Subsystem: Phenylalanine metabolism